Organism: Prunus avium
Source: SweetcherryCyc enzyme list, placed on PMN pathways by enzyme name (computationally predicted pathway/genome database)

Reaction steps:
1. polyvinyl alcohol(n) + 2n oxidized c-type cytochrome => oxidized polyvinyl alcohol(n) + 2n reduced c-type cytochrome + 2n H+ (EC 1.1.2.6)
   enzyme: polyvinyl alcohol dehydrogenase, encoded by PAV_SC0000766.1_G350.1.MK, PAV_SC0000766.1_G370.1.MK, PAV_SC0000220.1_G2330.1.MK, PAV_SC0000299.1_G010.1.MK, PAV_SC0000299.1_G020.1.MK, PAV_SC0000299.1_G030.1.MK
2. oxidized polyvinyl alcohol(n) + H2O => oxidized polyvinyl alcohol(n) + acetate
   no enzyme is linked to this step in the database

Genes (6): PAV_SC0000766.1_G350.1.MK, PAV_SC0000766.1_G370.1.MK, PAV_SC0000220.1_G2330.1.MK, PAV_SC0000299.1_G010.1.MK, PAV_SC0000299.1_G020.1.MK, PAV_SC0000299.1_G030.1.MK

The pathway described above is: polyvinyl alcohol degradation

Identifier: PWY-6464
Pathway class: Alcohol Degradation
Evidence in the reference record: computational

Summary (from the reference record of this pathway):
Summary from MetaCyc:

Polyvinyl alcohol (PVA) is a water-soluble synthetic polymer that is used in paper and textile mills and in copolymers as a biodegradable segment. PVA is the only xenobiotic carbon-chain polymer that is known to be biodegradable at high molecular weights [PMID 16804170]. The pathway for its degradation has been studied in several organisms, including Brevundimonas vesicularis [PMID 820265], Alcaligenes faecalis, Pseudomonas sp. strain VM15C [PMID 16347841, 10746768] and Sphingopyxis sp. 113P3 [PMID 15817792].

The major route of polyvinyl alcohol(n) degradation involves its importation into the periplasm, where it is oxidized by polyvinyl alcohol dehydrogenase (cytochrome) to oxidized polyvinyl alcohol(n), which is then hydrolyzed by oxidized polyvinylalcohol hydrolase, releasing acetate monomers. A PVA oxidase enzyme has also been reported n earlier works [PMID 16346065, 16346711]. However, it is not clear whether this enzyme actually exists.

PVA dehydrogenase enzymes have been purified from several organisms including Sphingopyxis sp. 113P3, and all appear to be quinohaemoprotein that contain pyrroloquinoline quinone. The enzymes show a somewhat broad substrate specificity with 1, 3-diols, although PVA is the most favorable substrate.

The genes encoding these enzymes have been cloned from several organisms [PMID 16804170, 8782398, 10746768, 15817792]. In addition, the gene encoding the native cytochrome c from Sphingopyxis sp. 113P3 has been cloned and expressed in Escherichia coli. The recombinant cytochrome c was fully reduced by PVA when coupled with a catalytic amount of the recombinant PVA dehydrogenase, suggesting that the cytochrome c is the physiological primary electron acceptor for the enzyme and that PVA dehydrogenation is linked with the respiratory chain in Sphingopyxis sp. 113P3 [PMID 18343342].

In Sphingopyxis sp. 113P3 the genes encoding oxidized polyvinylalcohol hydrolase (G-11879), polyvinyl alcohol dehydrogenase (cytochrome) (G-11878) and cytochrome c (cytC) are located in a single operon on a megaplasmid. The operon is constitutively expressed, although expression is enhanced by PVA [PMID 18214469].
